# Hnrnph3
Organism: Rattus norvegicus (translated from human by orthology)
Evidence: text mining, prediction, high-throughput screens or automatic expansion of pathway diagrams; not curated as such by hand
Identifier: D4ABK7

Text-mined or predicted regulation:
- E2f4 regulates transcription of Hnrnph3 [HTRIdb, PAZAR, DoRothEA confidence D; PMID 17531812]
- Transcription factors without a cited paper, each regulates transcription of Hnrnph3: A0A8I5ZMQ8, Hnf4a, Mitf, Prdm14, Tfap2c [PAZAR, DoRothEA confidence D]; A6HJD2, A6JMJ5, Myc, Nfkb1, Nrf1, Taf1, Tbp [ENCODE-proximal]; Ets1 [ENCODE-proximal, PAZAR, DoRothEA confidence D]; Gata2 [JASPAR, PAZAR, DoRothEA confidence C]; Rara, Tfdp1, Usf2, Zfx [ReMap, DoRothEA confidence D]